A KEGG organism pathway
Organism: Melaminivora jejuensis (Prokaryotes > Bacteria > Betaproteobacteria > Melaminivora)
Derived from the reference map by orthology, which does not show that the pathway is active here.

Genes:
  rpoB (LVC68_15360): DNA-directed RNA polymerase subunit beta [K03043; EC 2.7.7.6]
  rpoC (LVC68_15355): DNA-directed RNA polymerase subunit beta' [K03046; EC 2.7.7.6]
  rpoA (LVC68_01920): DNA-directed RNA polymerase subunit alpha [K03040; EC 2.7.7.6]
  rpoZ (LVC68_04430): DNA-directed RNA polymerase subunit omega [K03060; EC 2.7.7.6]

Name of this pathway: RNA polymerase - Melaminivora jejuensis
KEGG pathway mje03020
Class: Genetic Information Processing > Transcription
